A KEGG organism pathway
Organism: Stereum hirsutum (Eukaryotes > Fungi > Basidiomycetes > Agaricomycetes)
The steps and any description are KEGG's general ones. This genome's genes are matched to them by orthology.

Genes
STEHIDRAFT_90588: Ku DNA-binding complex Ku70 subunit [K10884]
STEHIDRAFT_63016: SPOC domain-like protein [K10885]
STEHIDRAFT_171755: hypothetical protein [K10887; EC 3.1.-.-]
STEHIDRAFT_68704: hypothetical protein [K03512; EC 2.7.7.7, 4.2.99.-]
STEHIDRAFT_168636: ATP-dependent DNA ligase [K10777; EC 6.5.1.1]
STEHIDRAFT_79123: DNA ligase/mRNA capping enzyme [K10777; EC 6.5.1.1]
STEHIDRAFT_121091: DNA repair exonuclease [K10865]
STEHIDRAFT_150332: Nucleotidyltransferase [K10981; EC 2.7.7.7]
STEHIDRAFT_103887: PIN domain-like protein [K04799; EC 3.1.-.-]

This pathway is Non-homologous end-joining - Stereum hirsutum.
KEGG pathway shs03450
Class: Genetic Information Processing > Replication and repair
